Organism: Solanum tuberosum
Source: MapMan bin assignment (Mercator4 v7, UniTato)

Genes assigned to this bin (2):
- Soltu.DM.01G019990
- Soltu.DM.12G001600

MapMan bin: 5 > 1 > 9 > 5 > 6 > 1
Identifier: 5.1.9.5.6.1
Parent bin: 5 > 1 > 9 > 5 > 6
